MapMan bin: RNA biosynthesis > RNA polymerase II-dependent transcription > RNA polymerase-II assembly and nuclear import > nuclear import factor (GPN2/QQT1)
Species: Hordeum vulgare
Database: MapMan bin assignment (PLAZA 5.0)
Identifier: 15.3.1.4
Parent bin: RNA biosynthesis > RNA polymerase II-dependent transcription > RNA polymerase-II assembly and nuclear import

Genes assigned to this bin (1):
- Horvu_MOREX_3H01G365100
